Organism: Phialophora macrospora. Proteins placed by automatic annotation (unreviewed entries).

Sub-pathway: (4-hydroxyphenyl)pyruvate from prephenate (NADP(+) route)
Step 1 of 1: prephenate dehydrogenase (NADP(+)) (EC 1.3.1.13). Genes: PV04_06010 (A0A0D2FIV2)
  prephenate + NADP(+) = 3-(4-hydroxyphenyl)pyruvate + CO2 + NADPH [RHEA:21640]

Pathway: L-tyrosine biosynthesis (amino-acid biosynthesis) in Phialophora macrospora.
